Pathway: Biosynthesis of unsaturated fatty acids - Ahrensia marina
KEGG pathway amax01040
Organism: Ahrensia marina (Prokaryotes > Bacteria > Alphaproteobacteria > Ahrensia)
The steps and any description are KEGG's general ones. This genome's genes are matched to them by orthology.
Class: Metabolism > Lipid metabolism

Reactions
* Palmitoyl-CoA => Hexadecanoic acid. Palmitoyl-CoA + H2O <=> CoA + Hexadecanoic acid (R01274, EC 3.1.2.2, 3.1.2.20, 3.1.2.-). Catalysed by acyl-CoA thioesterase I: ABWH92_07185; acyl-CoA thioesterase II: tesB (ABWH92_04100).
